CMP-3-deoxy-D-manno-octulosonate biosynthesis in Bacteroides faecalis

Class: Nucleotide-sugar biosynthesis. Proteins placed by automatic annotation (unreviewed entries).

Sub-pathway: CMP-3-deoxy-D-manno-octulosonate from 3-deoxy-D-manno-octulosonate and CTP
Step 1 of 1: 3-deoxy-manno-octulosonate cytidylyltransferase (EC 2.7.7.38). Genes: kdsB (KGMB02408_40190, A0A401M069)
  3-deoxy-alpha-D-manno-oct-2-ulosonate + CTP = CMP-3-deoxy-beta-D-manno-octulosonate + diphosphate [RHEA:23448]
